Complex: Predicted complex H2AP-METTL16-PGS1
Organism: Homo sapiens
Complex Portal accession: CPX-24818

Components:
1. H2AP (Huntingtin-interacting protein M, UniProt O75409)
2. PGS1 (CDP-diacylglycerol--glycerol-3-phosphate 3-phosphatidyltransferase, mitochondrial, UniProt Q32NB8)
3. METTL16 (RNA N(6)-adenosine-methyltransferase METTL16, UniProt Q86W50)

hu.MAP: huMAP3_08711.1
Evidence: machine learning method evidence used in automatic assertion (ECO:0008004)